Tricarboxylic acid cycle in Methylophilus rhizosphaerae

Class: Carbohydrate metabolism. Proteins placed by automatic annotation (unreviewed entries).

Sub-pathway: oxaloacetate from (S)-malate (quinone route)
Step 1 of 1: malate dehydrogenase (quinone) (EC 1.1.5.4). Genes: mqo (SAMN05192566_0083, A0A1G8Z5J2)
  (S)-malate + a quinone = a quinol + oxaloacetate [RHEA:46012]

Sub-pathway: isocitrate from oxaloacetate
Step 1 of 2: citrate synthase (unknown stereospecificity) (EC 2.3.3.16); citrate (Si)-synthase (EC 2.3.3.1). Genes: SAMN05192566_1433 (A0A1G9CFZ2)
  oxaloacetate + acetyl-CoA + H2O = citrate + CoA + H(+) [RHEA:16845]
Step 1 of 2: citrate synthase (unknown stereospecificity) (EC 2.3.3.16); citrate (Si)-synthase (EC 2.3.3.1); 2-methylcitrate synthase (EC 2.3.3.5). Genes: SAMN05192566_0333 (A0A1G8ZHY2)
  oxaloacetate + acetyl-CoA + H2O = citrate + CoA + H(+) [RHEA:16845]
  propanoyl-CoA + oxaloacetate + H2O = (2S,3S)-2-methylcitrate + CoA + H(+) [RHEA:23780]
Step 2 of 2: aconitate hydratase (EC 4.2.1.3); 2-methylisocitrate dehydratase (EC 4.2.1.99). Genes: SAMN05192566_0317 (A0A1G8ZJ91)
  citrate = D-threo-isocitrate [RHEA:10336]
  (2S,3R)-3-hydroxybutane-1,2,3-tricarboxylate = 2-methyl-cis-aconitate + H2O [RHEA:17941]

Sub-pathway: succinate from succinyl-CoA (ligase route)
Step 1 of 1: succinate--CoA ligase (ADP-forming) (EC 6.2.1.5); succinate--CoA ligase (GDP-forming) (EC 6.2.1.4). Genes: sucD (SAMN05192566_0602, A0A1G8ZZ30), sucC (SAMN05192566_0601, A0A1G8ZZG0)
  succinate + ATP + CoA = succinyl-CoA + ADP + phosphate [RHEA:17661]
  GTP + succinate + CoA = succinyl-CoA + GDP + phosphate [RHEA:22120]

Sub-pathway: fumarate from succinate (eukaryal route)
Step 1 of 1: succinate dehydrogenase (EC 1.3.5.1). Genes: SAMN05192566_0324 (A0A1G8ZHJ7)
  a quinone + succinate = fumarate + a quinol [RHEA:40523]

Not placed at a step:
Other members. Genes: SAMN05192566_0325 (A0A1G8ZHU9)
